serotonin degradation in Undaria pinnatifida
Subsystem of 16bestgem Undaria pinnatifida, a genome-scale metabolic model of Undaria pinnatifida. It holds 6 reactions and 54 genes.

- serotonin + 3'-phosphoadenylyl-sulfate -> adenosine 3',5'-bisphosphate + serotonin O-sulfate + H+ in the cytosol. serotonin sulfotransferase, encoded by (UNPIN1112CG0020 and UNPIN0748CG0010) or (UNPIN1615CG0020 and UNPIN1138CG0040 and UNPIN2973CG0020 and UNPIN1436CG0030 and UNPIN1436CG0010) or (UNPIN0245CG0030) or (UNPIN1615CG0020 and UNPIN0245CG0030 and UNPIN0748CG0010 and UNPIN1138CG0040 and UNPIN2973CG0020 and UNPIN1436CG0030 and UNPIN1112CG0020 and UNPIN1436CG0010).
- serotonin + dioxygen + H2O -> 5-hydroxyindole acetaldehyde + ammonium + hydrogen peroxide in the cytosol. 5-Hydroxytryptamine:oxygen, encoded by UNPIN0026CG0130.
- 5-hydroxyindole acetaldehyde + NAD+ + H2O -> 5-hydroxyindole acetate + NADH + 2 H+ in the cytosol. 5-Hydroxyindoleacetaldehyde:NAD+ oxidoreductase, encoded by (UNPIN0266CG0050 and UNPIN0272CG0170) or (UNPIN2640CG0020 and UNPIN1050CG0010 and UNPIN1122CG0080 and UNPIN2640CG0030) or (UNPIN0464CG0010 and UNPIN1322CG0080) or (UNPIN0017CG0270) or (UNPIN1082CG0020 and UNPIN0093CG0010) or (UNPIN1322CG0080) or (UNPIN0266CG0050) or (UNPIN0272CG0170) or (UNPIN0301CG0030) or (UNPIN1122CG0080) or (UNPIN0031CG0550 and UNPIN0031CG0560) or (UNPIN2640CG0020 and UNPIN1050CG0010 and UNPIN2640CG0030) or (UNPIN0024CG0650).
- 5-hydroxyindole acetaldehyde + NADH + H+ -> 5-hydroxytryptophol + NAD+ in the cytosol. 5-hydroxytryptophol dehydrogenase, encoded by (UNPIN2591CG0010 and UNPIN1120CG0040 and UNPIN2893CG0010 and UNPIN2812CG0010) or (UNPIN0018CG0230) or (UNPIN0280CG0070) or (UNPIN2591CG0010 and UNPIN1120CG0040 and UNPIN2893CG0010 and UNPIN2812CG0010 and UNPIN0460CG0010) or (UNPIN0250CG0020).
- 5-hydroxytryptophol + 3'-phosphoadenylyl-sulfate -> adenosine 3',5'-bisphosphate + H+ + 5-hydroxytryptophol sulfate in the cytosol. 5-hydroxytryptophol sulfotransferase, encoded by (UNPIN1112CG0020 and UNPIN0748CG0010) or (UNPIN1615CG0020 and UNPIN1138CG0040 and UNPIN2973CG0020 and UNPIN1436CG0030 and UNPIN1436CG0010) or (UNPIN0245CG0030) or (UNPIN1615CG0020 and UNPIN0245CG0030 and UNPIN0748CG0010 and UNPIN1138CG0040 and UNPIN2973CG0020 and UNPIN1436CG0030 and UNPIN1112CG0020 and UNPIN1436CG0010).
- UDP-α-D-glucuronate + 5-hydroxytryptophol -> 5-hydroxytryptophol glucuronide + UDP + H+ in the cytosol. 5-hydroxytryptophol UDP-glucuronosyltransferase, encoded by (UNPIN0082CG0090 and UNPIN0082CG0100) or (UNPIN1032CG0080 and UNPIN2883CG0020 and UNPIN1032CG0100 and UNPIN1032CG0110) or (UNPIN2490CG0010) or (UNPIN0707CG0050) or (UNPIN0266CG0150) or (UNPIN1295CG0010) or (UNPIN1032CG0080) or (UNPIN0438CG0170) or (UNPIN0337CG0020) or (UNPIN0257CG0090 and UNPIN0300CG0090) or (UNPIN2493CG0020) or (UNPIN0337CG0110) or (UNPIN0525CG0140) or (UNPIN0300CG0070) or (UNPIN0699CG0070) or (UNPIN0772CG0020) or (UNPIN0300CG0060) or (UNPIN0091CG0110).